A KEGG organism pathway
Organism: Balaenoptera musculus (blue whale) (Eukaryotes > Animals > Mammals > Artiodactyla)
Genes are placed on KEGG's reference pathway by orthology. The organism may not use every step.

## Reaction sequence 1 (genes listed for only part of it)
Step 1: UDP-glucose <=> UDP-glucuronate. UDP-glucose + H2O + 2 NAD+ <=> UDP-glucuronate + 2 NADH + 2 H+ (R00286, EC 1.1.1.22). Catalysed by UDPglucose 6-dehydrogenase: UGDH (118895407).
Step 2: UDP-glucuronate <=> beta-D-Glucuronoside. UDP-glucuronate + ROH <=> UDP + beta-D-Glucuronoside (R01383, EC 2.4.1.17). Catalysed by glucuronosyltransferase: 118895164, 118895705, 118896066, 118898000, UGT1A1 (118898302).
Step 3: beta-D-Glucuronoside => D-Glucuronate. H2O + beta-D-Glucuronoside <=> D-Glucuronate + Alcohol (R01478, EC 3.2.1.31). Catalysed by beta-glucuronidase: GUSB (118880640); klotho: KL (118884437).
Step 4: D-Glucuronate <=> L-Gulonate. L-Gulonate + NADP+ <=> D-Glucuronate + NADPH + H+ (R01481, EC 1.1.1.2). Catalysed by alcohol dehydrogenase (NADP+): AKR1A1 (118896707), 118904298.
Step 5: L-Gulonate <=> 3-Dehydro-L-gulonate. L-Gulonate + NAD+ <=> 3-Dehydro-L-gulonate + NADH + H+ (R02640, EC 1.1.1.45). Catalysed by L-gulonate 3-dehydrogenase: CRYL1 (118884113).
Step 6: 3-Dehydro-L-gulonate <=> L-Xylulose. Reaction R01905. No gene is listed for this step.
Step 7: L-Xylulose <=> Xylitol. Xylitol + NADP+ <=> L-Xylulose + NADPH + H+ (R01904, EC 1.1.1.10). Catalysed by L-xylulose reductase: DCXR (118886110).
Step 8: Xylitol <=> D-Xylulose. Xylitol + NAD+ <=> D-Xylulose + NADH + H+ (R01896, EC 1.1.1.14). Catalysed by L-iditol 2-dehydrogenase: SORD (118891100).
Step 9: D-Xylulose <=> D-Xylulose 5-phosphate. ATP + D-Xylulose <=> ADP + D-Xylulose 5-phosphate (R01639, EC 2.7.1.17). Catalysed by xylulokinase: XYLB (118904455).

## Further reactions
D-Glucose 1-phosphate => UDP-glucose. UTP + D-Glucose 1-phosphate <=> Diphosphate + UDP-glucose (R00289, EC 2.7.7.9). Catalysed by UTP--glucose-1-phosphate uridylyltransferase: 118895777, UGP2 (118905928).
Xylitol <=> D-Xylose. Xylitol + NADP+ <=> D-Xylose + NADPH + H+ (R01431, EC 1.1.1.21). Catalysed by aldehyde reductase: 118900968, 118901212.
D-Xylose => D-Xylonolactone. D-Xylose + NADP+ <=> D-Xylonolactone + NADPH + H+ (R01430, EC 1.1.1.179). Catalysed by dihydrodiol dehydrogenase / D-xylose 1-dehydrogenase (NADP): DHDH (118885422).
D-Ribulose 5-phosphate <=> D-Xylulose 5-phosphate (R01529, EC 5.1.3.1). Catalysed by ribulose-phosphate 3-epimerase: 118884604, RPE (118897858), 118900536.
D-Ribulose <=> D-Ribulose 5-phosphate. ATP + D-Ribulose <=> ADP + D-Ribulose 5-phosphate (R01526, EC 2.7.1.47). Catalysed by D-ribulokinase: FGGY (118883297).
L-Arabitol <=> L-Arabinose. L-Arabitol + NAD+ <=> L-Arabinose + NADH + H+ (R01758, EC 1.1.1.21). Catalysed by aldehyde reductase: 118900968, 118901212.
L-Arabitol <=> L-Arabinose. L-Arabitol + NADP+ <=> L-Arabinose + NADPH + H+ (R01759, EC 1.1.1.21). Catalysed by aldehyde reductase: 118900968, 118901212.
D-Ribitol 5-phosphate <=> CDP-ribitol. CTP + D-Ribitol 5-phosphate <=> Diphosphate + CDP-ribitol (R02921, EC 2.7.7.40). Catalysed by D-ribitol-5-phosphate cytidylyltransferase: CRPPA (118900802).

This pathway is Pentose and glucuronate interconversions - Balaenoptera musculus (blue whale).
KEGG pathway bmus00040
Class: Metabolism > Carbohydrate metabolism

## Modules complete in this genome
Ascorbate biosynthesis, animals, glucose-1P => ascorbate (M00129)
Glucuronate pathway (uronate pathway) (M00014)
